# Nitrogen metabolism - Pseudonocardia autotrophica
KEGG pathway paut00910
Organism: Pseudonocardia autotrophica (Prokaryotes > Bacteria > Actinomycetota > Pseudonocardia)
The steps and any description are KEGG's general ones. This genome's genes are matched to them by orthology.
Class: Metabolism > Energy metabolism

Assimilatory nitrate reduction, nitrate => ammonia (module M00531, partly present)
(1) Nitrate <=> Nitrite. Nitrite + Acceptor + H2O <=> Nitrate + Reduced acceptor (R00798, EC 1.7.99.-). Catalysed by assimilatory nitrate reductase electron transfer subunit: nasC (Pdca_11960); assimilatory nitrate reductase catalytic subunit: nasA (Pdca_11910).
(2) Nitrite => Ammonia. Ammonia + 3 NAD+ + 2 H2O <=> Nitrite + 3 NADH + 3 H+ (R00787, EC 1.7.1.15). Catalysed by nitrite reductase (NADH) large subunit: nasB (Pdca_11970); nitrite reductase (NADH) small subunit: Pdca_11980.

Further reactions
  Carbamoyl phosphate => Carbamate. ATP + Carbamate <=> ADP + Carbamoyl phosphate (R01395, EC 2.7.2.2). Catalysed by carbamate kinase: Pdca_02960, Pdca_54690.
  Ammonia => L-Glutamine. ATP + L-Glutamate + Ammonia <=> ADP + Orthophosphate + L-Glutamine (R00253, EC 6.3.1.2). Catalysed by glutamine synthetase: glnT_1 (Pdca_09650), glnT_2 (Pdca_09710), glnA2 (Pdca_23490), glnA (Pdca_24500), glnA3-2 (Pdca_33210).
  L-Glutamate <=> Ammonia. L-Glutamate + NAD+ + H2O <=> 2-Oxoglutarate + Ammonia + NADH + H+ (R00243, EC 1.4.1.2, 1.4.1.3). Catalysed by glutamate dehydrogenase (NAD(P)+): Pdca_44190; glutamate dehydrogenase: Pdca_17900.
  L-Glutamate <=> Ammonia. L-Glutamate + NADP+ + H2O <=> 2-Oxoglutarate + Ammonia + NADPH + H+ (R00248, EC 1.4.1.13, 1.4.1.3, 1.4.1.4). Catalysed by glutamate dehydrogenase (NAD(P)+): Pdca_44190; glutamate dehydrogenase (NADP+): Pdca_20090; glutamate synthase (NADPH) large chain: gltB_1 (Pdca_48620), gltB_2 (Pdca_51950); glutamate synthase (NADPH) small chain: gltD (Pdca_48630).
  L-Glutamine => L-Glutamate. 2 L-Glutamate + NADP+ <=> L-Glutamine + 2-Oxoglutarate + NADPH + H+ (R00114, EC 1.4.1.13). Catalysed by glutamate synthase (NADPH) large chain: gltB_1, gltB_2; glutamate synthase (NADPH) small chain: gltD.
  CO2 => HCO3-. HCO3- + H+ <=> CO2 + H2O (R10092, EC 4.2.1.1). Catalysed by carbonic anhydrase: Pdca_23870, ecaB (Pdca_28830), Pdca_42720, Pdca_44240.
  HCO3- + Cyanate => Carbamate. Cyanate + H+ + HCO3- <=> CO2 + Carbamate (R03546, EC 4.2.1.104). Catalysed by cyanate lyase: cynS (Pdca_50900).
  2-Nitropropane => Nitrite. Ethylnitronate + Oxygen + Reduced FMN <=> Acetaldehyde + Nitrite + FMN + H2O (R00025, EC 1.13.12.16). Catalysed by nitronate monooxygenase: Pdca_10380, Pdca_50510.
  Formamide => Ammonia + Formate. Formamide + H2O <=> Formate + Ammonia (R00524, EC 3.5.1.49). Catalysed by formamidase: Pdca_00370.
  Nitrile => Ammonia. Nitrile + 2 H2O <=> Carboxylate + Ammonia (R00540, EC 3.5.5.1). Catalysed by nitrilase: Pdca_63180.

Other genes on the map
  nasK (Pdca_11900): MFS transporter [K02575]
